7-cyano-7-deazaguanine biosynthesis in Trinickia symbiotica

Class: Purine metabolism. Proteins placed by automatic annotation (unreviewed entries).

Member: 6-carboxytetrahydropterin synthase (EC 4.1.2.50). Genes: queD (C0Z20_06785, A0A2N7X8M7)
  7,8-dihydroneopterin 3'-triphosphate + H2O = 6-carboxy-5,6,7,8-tetrahydropterin + triphosphate + acetaldehyde + 2 H(+) [RHEA:27966]
Member: 7-carboxy-7-deazaguanine synthase (EC 4.3.99.3). Genes: queE (C0Z20_06780, A0A2N7X7Q1)
  6-carboxy-5,6,7,8-tetrahydropterin + H(+) = 7-carboxy-7-carbaguanine + NH4(+) [RHEA:27974]
Member: 7-cyano-7-deazaguanine synthase (EC 6.3.4.20). Genes: queC (C0Z20_06775, A0A2N7X859)
  7-carboxy-7-carbaguanine + NH4(+) + 2 ATP = 7-cyano-7-carbaguanine + 2 AMP + 2 diphosphate + 2 H(+) [RHEA:27982]
